Neurotransmitter release cycle

Organism: Dictyostelium discoideum
Source: Reactome R-DDI-112310; GO: neurotransmitter secretion (GO:0007269)

Inferred computationally, by protein orthology, from the curated human pathway; names of forms and residue numbers follow that pathway's proteins.

Parent pathway: Transmission across Chemical Synapses
Contains the pathways:
- Norepinephrine Neurotransmitter Release Cycle
- GABA synthesis, release, reuptake and degradation
- Glutamate Neurotransmitter Release Cycle

References, PMID: 16819626, 17880890, 15217342, 16865347

Genes (sub-pathways included) (13): DDB_G0279943, DDB_G0280761, gabT, maoA, maoB-1, maoC-1, maoD, rab8A, rab8B, rabX, rabZ, sybA, sybB